# Notch signaling pathway - Rhinolophus hipposideros (lesser horseshoe bat)
KEGG pathway rhii04330
Organism: Rhinolophus hipposideros (lesser horseshoe bat) (Eukaryotes > Animals > Mammals > Chiroptera)
Derived from the reference map by orthology, which does not show that the pathway is active here.
Only part of this genome's gene assignments is listed here.
Class: Environmental Information Processing > Signal transduction

The Notch signaling pathway is an evolutionarily conserved, intercellular signaling mechanism essential for proper embryonic development in all metazoan organisms in the Animal kingdom. The Notch proteins (Notch1-Notch4 in vertebrates) are single-pass receptors that are activated by the Delta (or Delta-like) and Jagged/Serrate families of membrane-bound ligands. They are transported to the plasma membrane as cleaved, but otherwise intact polypeptides. Interaction with ligand leads to two additional proteolytic cleavages that liberate the Notch intracellular domain (NICD) from the plasma membrane. The NICD translocates to the nucleus, where it forms a complex with the DNA binding protein CSL, displacing a histone deacetylase (HDAc)-co-repressor (CoR) complex from CSL. Components of an activation complex, such as MAML1 and histone acetyltransferases (HATs), are recruited to the NICD-CSL complex, leading to the transcriptional activation of Notch target genes.

[Interactions and regulation (reference wiring, genes placed by orthology)]
* RFNG/LFNG/MFNG activates and inhibits NOTCH1/NOTCH2/NOTCH4.
* NOTCH1/NOTCH2/NOTCH4 is linked to RBPJL/RBPJ via Notch intracellular domain.
* RBPJL/RBPJ induces expression of HES1 and HEY2/HEYL/HEY1.
* DLL3/DLL1/DLL4 activates NOTCH1/NOTCH2/NOTCH4.
* JAG1 activates and inhibits NOTCH1/NOTCH2/NOTCH4.
* NUMBL/NUMB inhibits NOTCH1/NOTCH2/NOTCH4.
* The complex of APH1A/APH1B + PSEN1 + PSENEN + NCSTN activates NOTCH1/NOTCH2/NOTCH4.
* CREBBP group (CREBBP, EP300, KAT2A, KAT2B, LOC308505686) activates RBPJL/RBPJ.
* DVL3/DVL2/DVL1 inhibits NOTCH1/NOTCH2/NOTCH4.
* SPEN inhibits RBPJL/RBPJ.
* The complex of HDAC2/HDAC1/LOC308492267 + CTBP1/CTBP2 inhibits RBPJL/RBPJ.
* HES1 inhibits RBPJL/RBPJ.
* The complex of HDAC2/HDAC1/LOC308492267 + TLE7 group (TLE7, TLE3, TLE4, TLE1, TLE2, TLE6) inhibits RBPJL/RBPJ.
* The complex of HDAC2/HDAC1/LOC308492267 + NCOR2 inhibits RBPJL/RBPJ.

[Genes]
* DVL3 (308487142): segment polarity protein dishevelled [K02353]
* DVL2 (308488410): segment polarity protein dishevelled [K02353]
* DVL1 (308500462): segment polarity protein dishevelled [K02353]
* NOTCH1 (308505301): Notch 1 [K02599]
* CTBP1 (308502626): C-terminal binding protein [K04496; EC 1.1.1.428]
* CTBP2 (308507878): C-terminal binding protein [K04496; EC 1.1.1.428]
* TLE7 (308489834): groucho [K04497]
* TLE3 (308498303): groucho [K04497]
* TLE4 (308504791): groucho [K04497]
* TLE1 (308505438): groucho [K04497]
* TLE2 (308509448): groucho [K04497]
* TLE6 (308509449): groucho [K04497]
* CREBBP (308493412): E1A/CREB-binding protein [K04498; EC 2.3.1.48]
* EP300 (308502650): E1A/CREB-binding protein [K04498; EC 2.3.1.48]
* PSEN1 (308498324): presenilin 1 [K04505; EC 3.4.23.-]
* RFNG (308489219): fringe [K05948; EC 2.4.1.222]
* LFNG (308491884): fringe [K05948; EC 2.4.1.222]
* MFNG (308501801): fringe [K05948; EC 2.4.1.222]
* DLL3 (308490192): delta [K06051]
* DLL1 (308495876): delta [K06051]
* DLL4 (308497797): delta [K06051]
* JAG1 (308490708): jagged-1 [K06052]
* RBPJL (308491096): recombining binding protein suppressor of hairless [K06053]
* RBPJ (308496554): recombining binding protein suppressor of hairless [K06053]
* HES1 (308487299): hairy and enhancer of split 1 [K06054]
* NUMBL (308489652): numb [K06057]
* NUMB (308498261): numb [K06057]
* KAT2A (308488025): histone acetyltransferase [K06062; EC 2.3.1.48]
* LOC308505686 (308505686): histone acetyltransferase [K06062; EC 2.3.1.48]
* KAT2B (308507087): histone acetyltransferase [K06062; EC 2.3.1.48]
* NCOR2 (308492435): nuclear receptor co-repressor 2 [K06065]
* LOC308492267 (308492267): histone deacetylase 1/2 [K06067; EC 3.5.1.98]
* HDAC2 (308495837): histone deacetylase 1/2 [K06067; EC 3.5.1.98]
* HDAC1 (308500836): histone deacetylase 1/2 [K06067; EC 3.5.1.98]
* PSENEN (308490464): presenilin enhancer 2 [K06170]
* NCSTN (308487033): nicastrin [K06171]
* APH1A (308487098): gamma-secretase subunit APH-1 [K06172]
* APH1B (308498127): gamma-secretase subunit APH-1 [K06172]
* HEY2 (308496294): hairy and enhancer of split related with YRPW motif [K09091]
* HEYL (308500292): hairy and enhancer of split related with YRPW motif [K09091]
* HEY1 (308506599): hairy and enhancer of split related with YRPW motif [K09091]
* NOTCH2 (308487928): Notch 2 [K20994]
* NOTCH4 (308495518): Notch 4 [K20996]
* SPEN (308500797): Msx2-interacting protein [K25100]
